2213046.3 (emmamglass/ProbioticsAndWomensHealth): Biosynthesis of ansamycins
Organism: Robertkochia solimangrovi
5 reactions and 5 genes.
The model file names no subsystems; reactions are grouped by the subsystem or pathway that their identifiers have in BiGG, VMH, KEGG or MetaCyc, so a group may be only a fragment of its pathway.
The model names genes by KEGG entries, such as scb:SCAB_84021. These are probably homologs, not this organism's own genes.

1. carbamoyl-phosphate:ansamitocinoside-P-3 carbamoyltransferase, EC 2.1.3.-
   AGP-3 + Carbamoylphosphate <-> 4''-O-Carbamoyl ansamitocinoside P-3 + Phosphate  (cytosol)
   Genes: scb:SCAB_84021

2. carbamoyl-phosphate:20-O-methyl-19-chloroproansamitocin carbamoyltransferase, EC 2.1.3.-
   20-O-methyl-19-chloroproansamitocin + Carbamoylphosphate <-> N-desmethyl-4,5-desepoxy-maytansinol + Phosphate  (cytosol)
   Genes: scb:SCAB_84021

3. rxn04448, EC 4.2.1.144
   AminoDHS -> AHBA + H2O + H+  (cytosol)
   Genes: pnp:IJ22_49070

4. rxn04442, EC 5.3.1.-
   Kanosamine 6-phosphate <-> Aminofructose 6-phosphate  (cytosol)
   Genes: marf:CJ739_3749

5. 1-deoxy-1-imino-D-erythrose 4-phosphate synthase, EC 2.2.1.1
   Aminofructose 6-phosphate + ribose-5-phosphate <-> Iminoerythrose 4-phosphate + Sedoheptulose7-phosphate  (cytosol)
   Genes: gaa:HX109_01835 or gaa:HX109_01840

Genes: scb:SCAB_84021, pnp:IJ22_49070, gaa:HX109_01835, gaa:HX109_01840, marf:CJ739_3749